# Degradation of flavonoids - Telluria mixta
KEGG pathway tmj00946
Organism: Telluria mixta (Prokaryotes > Bacteria > Betaproteobacteria > Telluria)
The steps and any description are KEGG's general ones. This genome's genes are matched to them by orthology.
Class: Metabolism > Biosynthesis of other secondary metabolites

Reactions
  Naringenin <=> 5,7,8-Trihydroxy-2-(4-hydroxyphenyl)-2,3-dihydro-4H-chromen-4-one (R13074). Catalysed by naringenin degradation protein FdeD: P0M04_21200, P0M04_23595; naringenin degradation protein FdeE: P0M04_21205, P0M04_23600, P0M04_23705.
  5,7,8-Trihydroxy-2-(4-hydroxyphenyl)-2,3-dihydro-4H-chromen-4-one <=> (2E,4E)-2,4-Dihydroxy-4-[6-(4-hydroxyphenyl)-2,4-dioxodihydro-2H-pyran-3(4H)-ylidene]but-2-enoate (R13075). Catalysed by naringenin degradation protein FdeC: P0M04_21195, P0M04_23590, P0M04_23700, P0M04_30420.
  5-(4-Hydroxyphenyl)-3-oxovalero-delta-lactone => 5-Hydroxy-5-(4-hydroxyphenyl)-3-oxopentanoate. 5-(4-Hydroxyphenyl)-3-oxovalero-delta-lactone + H2O <=> 5-Hydroxy-5-(4-hydroxyphenyl)-3-oxopentanoate (R13077). Catalysed by naringenin degradation protein FdeB: P0M04_21190, P0M04_23585, P0M04_30435.
  5-Hydroxy-5-(4-hydroxyphenyl)-3-oxopentanoate => 4-Hydroxy-4-(4-hydroxyphenyl)-butan-2-one. 5-Hydroxy-5-(4-hydroxyphenyl)-3-oxopentanoate <=> 4-Hydroxy-4-(4-hydroxyphenyl)-butan-2-one + CO2 (R13078). Catalysed by naringenin degradation protein FdeI: P0M04_21215, P0M04_23610, P0M04_23715.
  4-Hydroxy-4-(4-hydroxyphenyl)-butan-2-one => 4-Hydroxycinnamoylmethane. 4-Hydroxy-4-(4-hydroxyphenyl)-butan-2-one <=> 4-Hydroxycinnamoylmethane + H2O (R13079). Catalysed by naringenin degradation protein FdeI: P0M04_21215, P0M04_23610, P0M04_23715.
  Daidzin => Daidzein. Daidzin + H2O <=> Daidzein + beta-D-Glucose (R13051, EC 3.2.1.21). Catalysed by beta-glucosidase: P0M04_04360, P0M04_07685, P0M04_15800, P0M04_20975, P0M04_21025, P0M04_22505, P0M04_23460, P0M04_23535, P0M04_24330, P0M04_24810, P0M04_25530, P0M04_29765, P0M04_31905; beta-glucosidase: P0M04_23520, P0M04_23865, P0M04_25525, P0M04_29140.
  Genistin => Genistein. Genistin + H2O <=> Genistein + beta-D-Glucose (R13052, EC 3.2.1.21). Catalysed by beta-glucosidase: P0M04_04360, P0M04_07685, P0M04_15800, P0M04_20975, P0M04_21025, P0M04_22505, P0M04_23460, P0M04_23535, P0M04_24330, P0M04_24810, P0M04_25530, P0M04_29765, P0M04_31905; beta-glucosidase: P0M04_23520, P0M04_23865, P0M04_25525, P0M04_29140.
  Isoquercitrin => Quercetin. Isoquercitrin + H2O <=> Quercetin + beta-D-Glucose (R13065, EC 3.2.1.21). Catalysed by beta-glucosidase: P0M04_04360, P0M04_07685, P0M04_15800, P0M04_20975, P0M04_21025, P0M04_22505, P0M04_23460, P0M04_23535, P0M04_24330, P0M04_24810, P0M04_25530, P0M04_29765, P0M04_31905; beta-glucosidase: P0M04_23520, P0M04_23865, P0M04_25525, P0M04_29140.
  Naringenin 7-O-beta-D-glucoside => Naringenin. Naringenin 7-O-beta-D-glucoside + H2O <=> Naringenin + beta-D-Glucose (R13081, EC 3.2.1.21). Catalysed by beta-glucosidase: P0M04_04360, P0M04_07685, P0M04_15800, P0M04_20975, P0M04_21025, P0M04_22505, P0M04_23460, P0M04_23535, P0M04_24330, P0M04_24810, P0M04_25530, P0M04_29765, P0M04_31905; beta-glucosidase: P0M04_23520, P0M04_23865, P0M04_25525, P0M04_29140.
